Heme A biosynthesis in Paenilisteria rustica

Class: Porphyrin-containing compound metabolism. Proteins placed by automatic annotation (unreviewed entries).

Sub-pathway: heme A from heme O
Step 1 of 1: heme a synthase (EC 1.17.99.9). Genes: ctaA (HPK16_00830, A0A7W1T3L9)
  Fe(II)-heme o + 2 A + H2O = Fe(II)-heme a + 2 AH2 [RHEA:63388]
